Pathway: Mannose type O-glycan biosynthesis - Corynebacterium pseudotuberculosis Ft_2193/67
KEGG pathway cpsf00515
Organism: Corynebacterium pseudotuberculosis Ft_2193/67 (Prokaryotes > Bacteria > Actinomycetota > Corynebacterium)
The steps and any description are KEGG's general ones. This genome's genes are matched to them by orthology.
Class: Metabolism > Glycan biosynthesis and metabolism

Biosynthesis of mammalian O-mannosyl glycans is initiated by the transfer of mannose from mannose-P-Dol to serine or threonine residue, followed by extensions with N-acetylglucosamine (GlcNAc) and galactose (Gal) to generate core M1, M2 and M3 glycans. Core M1 and M2 glycans can then be further attached by fucose residues, sialic acid terminals and sulfatded glucuroinc acid terminals. Core M3 glycan is involved in the synthesis of alpha-dystroglycan, a heavily glycosylated protein found in muscle and brain tissues. Core M3 glycan contains a tandem repeat of ribitol 5-phosphate (Rbo5P) and -alpha3-GlcA-beta3-Xyl- repeating structures. Defects of genes encoding core glycans and modified core M3 glycans are associated with various congenital diseases, such as muscular dystrophies caused by reduced O-mannosylation of alpha-dystroglycan in skeletal muscles.

Reactions
- Dolichyl phosphate D-mannose + [Protein]-L-serine => (Man)1 (Ser/Thr)1. Dolichyl phosphate D-mannose + [Protein]-L-serine <=> Dolichyl phosphate + G13027 (R07620, EC 2.4.1.109). Catalysed by dolichyl-phosphate-mannose-protein mannosyltransferase: CPTC_01215.

Compounds on the reference map, across all species
CTP; CDP-ribitol; D-Ribitol 5-phosphate; [Protein]-L-serine; Dolichyl phosphate D-mannose; (GlcNAc)1 (Man)1 (Ser/Thr)1; (Man)1 (Ser/Thr)1; (GlcNAc)2 (Man)1 (Ser/Thr)1; (Gal)1 (GlcA)1 (GlcNAc)1 (Man)1 (Ser/Thr)1; (Gal)2 (GlcA)1 (GlcNAc)2 (Man)1 (Ser/Thr)1; O-Mannose core M1; (Gal)1 (GlcNAc)1 (Man)1 (Neu5Ac)1 (Ser/Thr)1; O-Mannose core M2; (GlcNAc)1 (Man)1 (Ser/Thr)1; (Gal)1 (GlcA)1 (GlcNAc)1 (Man)1 (S)1 (Ser/Thr)1; (Gal)2 (GlcA)1 (GlcNAc)2 (Man)1 (S)1 (Ser/Thr)1; (Gal)2 (GlcNAc)2 (Man)1 (Neu5Ac)2 (Ser/Thr)1; O-mannose core M3; Phospho-core M3; (GalNAc)1 (GlcNAc)1 (Man)1 (Rib-ol)1 (P)2 (Ser/Thr)1; (GalNAc)1 (GlcNAc)1 (Man)1 (Rib-ol)2 (P)3 (Ser/Thr)1; (GalNAc)1 (GlcNAc)1 (Man)1 (Rib-ol)2 (Xyl)1 (P)3 (Ser/Thr)1; (GalNAc)1 (GlcA)1 (GlcNAc)1 (Man)1 (Rib-ol)2 (Xyl)1 (P)3 (Ser/Thr)1; (GalNAc)1 (GlcA)1 (GlcNAc)1 (Man)1 (Rib-ol)2 (Xyl)2 (P)3 (Ser/Thr)1; (GalNAc)1 (GlcA)2 (GlcNAc)1 (Man)1 (Rib-ol)2 (Xyl)2 (P)3 (Ser/Thr)1; (GalNAc)1 (GlcA)2 (GlcNAc)1 (Man)1 (Rib-ol)2 (Xyl)2 (*)1 (P)3 (Ser/Thr)1; (Gal)1 (GlcNAc)1 (LFuc)1 (Man)1 (Ser/Thr)1
